Glycolysis / Gluconeogenesis in Thermococcus paralvinellae
Subsystem of KBase model GCF_000517445.1, a genome-scale metabolic model of Thermococcus paralvinellae. It holds 15 reactions and 19 genes.
The model file names no subsystems; reactions are grouped by the subsystem or pathway that their identifiers have in BiGG, VMH, KEGG or MetaCyc, so a group may be only a fragment of its pathway.

- ATP + CoA + Acetate <-> ADP + Phosphate + Acetyl-CoA in the cytosol. Acetate:CoA ligase (ADP-forming) (EC 6.2.1.13), encoded by (TES1_RS06470 and acs [TES1_RS07045] and acs [TES1_RS06105]) or (TES1_RS03870 and TES1_RS06465).
- Acetyl-CoA + Dihydrolipoamide <-> CoA + S-Acetyldihydrolipoamide in the cytosol. acetyl-CoA:enzyme N6-(dihydrolipoyl)lysine S-acetyltransferase (EC 2.3.1.12), encoded by TES1_RS00285.
- ATP + Pyruvate <-> ADP + Phosphoenolpyruvate + H+ in the cytosol. ATP:pyruvate 2-O-phosphotransferase (EC 2.7.1.40), encoded by pyk [TES1_RS03865].
- 2-Phospho-D-glycerate <-> H2O + Phosphoenolpyruvate in the cytosol. 2-phospho-D-glycerate hydro-lyase (phosphoenolpyruvate-forming) (EC 4.2.1.11), encoded by eno [TES1_RS08055] and TES1_RS01200.
- Oxaloacetate + GTP -> CO2 + GDP + Phosphoenolpyruvate in the cytosol. GTP:oxaloacetate carboxy-lyase (adding GTP;phosphoenolpyruvate-forming) (EC 4.1.1.32), encoded by TES1_RS01520.
- ADPglucose + glycogen(n-1) <-> ADP + Glycogen in the cytosol. glycogen synthase (ADPGlc) (EC 2.4.1.21), encoded by TES1_RS08680.
- 2-Phospho-D-glycerate <-> 3-Phosphoglycerate in the cytosol. 2-Phospho-D-glycerate 2,3-phosphomutase (EC 5.4.2.1, 5.4.2.11, 5.4.2.12), encoded by TES1_RS06830 or TES1_RS00790.
- H2O + Glyceraldehyde3-phosphate + Oxidizedferredoxin <-> 3 H+ + 3-Phosphoglycerate + Reducedferredoxin in the cytosol. D-glyceraldehyde-3-phosphate:ferredoxin oxidoreductase (EC 1.2.7.5, 1.2.7.6), encoded by gor [TES1_RS09520].
- ATP + 3-Phosphoglycerate <-> ADP + 1,3-Bisphospho-D-glycerate in the cytosol. ATP:3-phospho-D-glycerate 1-phosphotransferase (EC 2.7.2.3), encoded by TES1_RS06515.
- NAD + Phosphate + Glyceraldehyde3-phosphate <-> NADH + H+ + 1,3-Bisphospho-D-glycerate in the cytosol. D-Glyceraldehyde-3-phosphate:NAD+ oxidoreductase(phosphorylating) (EC 1.2.1.12, 1.2.1.59), encoded by TES1_RS02805.
- H2O + 1,3-Bisphospho-D-glycerate -> Phosphate + H+ + 3-Phosphoglycerate in the cytosol. 3-Phospho-D-glyceroyl phosphate phosphohydrolase (EC 3.6.1.7), encoded by TES1_RS07985.
- NADPH + H+ + 1,3-Bisphospho-D-glycerate -> NADP + Phosphate + Glyceraldehyde3-phosphate in the cytosol. D-Glyceraldehyde-3-phosphate:NADP+ oxidoreductase(phosphorylating) (EC 1.2.1.13, 1.2.1.59), encoded by TES1_RS02805.
- Glyceraldehyde3-phosphate <-> Glycerone-phosphate in the cytosol. D-glyceraldehyde-3-phosphate aldose-ketose-isomerase (EC 5.3.1.1), encoded by tpiA [TES1_RS09525].
- Pyruvate + TPP + H+ -> CO2 + 2-Hydroxyethyl-ThPP in the cytosol. pyruvate:thiamin diphosphate acetaldehydetransferase (decarboxylating) (EC 1.2.4.1, 2.2.1.6, 4.1.1.1), encoded by TES1_RS07175.
- Glucose-1-phosphate <-> D-glucose-6-phosphate in the cytosol. alpha-D-Glucose 1-phosphate 1,6-phosphomutase (EC 5.4.2.2, 5.4.2.5), encoded by glmM [TES1_RS00675].